Protein biosynthesis > ribosome biogenesis > large ribosomal subunit (LSU) > LSU processome > pre-60S ribosomal subunit nuclear assembly > assembly factor (NLE)
Glycine max, MapMan bin assignment (PLAZA 5.0)

Identifier: 17.1.2.2.1.12
Parent bin: Protein biosynthesis > ribosome biogenesis > large ribosomal subunit (LSU) > LSU processome > pre-60S ribosomal subunit nuclear assembly

Genes assigned to this bin (2):
- LOC100796328 (notchless protein homolog)
- LOC100799283 (notchless protein homolog)
